One subsystem of EMBL GEMs Staphylococcus condimenti DSM 11674, a genome-scale metabolic model of Staphylococcus condimenti DSM 11674: 66 reactions and 21 genes.
The model file names no subsystems; reactions are grouped by the subsystem or pathway that their identifiers have in BiGG, VMH, KEGG or MetaCyc, so a group may be only a fragment of its pathway.

1. 2-Acyl-sn-glycero-3-phosphatidate (n-C12:0) transporter via facilitated diffusion (periplasm)
   2-dodecanoyl-sn-glycerol 3-phosphate [periplasm] -> 2-dodecanoyl-sn-glycerol 3-phosphate [cytosol]

2. 2-Acyl-sn-glycero-3-phosphatidate (n-C14:0) transporter via facilitated diffusion (periplasm)
   2-tetradecanoyl-sn-glycerol 3-phosphate [periplasm] -> 2-tetradecanoyl-sn-glycerol 3-phosphate [cytosol]

3. 2-Acyl-sn-glycero-3-phosphatidate (n-C16:0) transporter via facilitated diffusion (periplasm)
   2-hexadecanoyl-sn-glycerol 3-phosphate [periplasm] -> 2-hexadecanoyl-sn-glycerol 3-phosphate [cytosol]

4. 2-Acyl-sn-glycero-3-phosphatidate (n-C18:0) transporter via facilitated diffusion (periplasm)
   2-octadecanoyl-sn-glycerol 3-phosphate [periplasm] -> 2-octadecanoyl-sn-glycerol 3-phosphate [cytosol]

5. 2-Acyl-sn-glycero-3-phosphatidate (n-C18:1) transporter via facilitated diffusion (periplasm)
   2-octadec-11-enoyl-sn-glycerol 3-phosphate [periplasm] -> 2-octadec-11-enoyl-sn-glycerol 3-phosphate [cytosol]

6. 2-Acyl-sn-glycero-3-phosphoethanolamine (n-C12:0) transporter via facilitated diffusion (periplasm)
   2-Acyl-sn-glycero-3-phosphoethanolamine (n-C12:0) [periplasm] -> 2-Acyl-sn-glycero-3-phosphoethanolamine (n-C12:0) [cytosol]

7. 2-Acyl-sn-glycero-3-phosphoethanolamine (n-C14:0) transporter via facilitated diffusion (periplasm)
   2-Acyl-sn-glycero-3-phosphoethanolamine (n-C14:0) [periplasm] -> 2-Acyl-sn-glycero-3-phosphoethanolamine (n-C14:0) [cytosol]

8. 2-Acyl-sn-glycero-3-phosphoethanolamine (n-C14:1) transporter via facilitated diffusion (periplasm)
   2-Acyl-sn-glycero-3-phosphoethanolamine (n-C14:1) [periplasm] -> 2-Acyl-sn-glycero-3-phosphoethanolamine (n-C14:1) [cytosol]

9. 2-Acyl-sn-glycero-3-phosphoethanolamine (n-C16:0) transporter via facilitated diffusion (periplasm)
   2-Acyl-sn-glycero-3-phosphoethanolamine (n-C16:0) [periplasm] -> 2-Acyl-sn-glycero-3-phosphoethanolamine (n-C16:0) [cytosol]

10. 2-Acyl-sn-glycero-3-phosphoethanolamine (n-C16:1) transporter via facilitated diffusion (periplasm)
   2-Acyl-sn-glycero-3-phosphoethanolamine (n-C16:1) [periplasm] -> 2-Acyl-sn-glycero-3-phosphoethanolamine (n-C16:1) [cytosol]

11. 2-Acyl-sn-glycero-3-phosphoethanolamine (n-C18:0) transporter via facilitated diffusion (periplasm)
   2-Acyl-sn-glycero-3-phosphoethanolamine (n-C18:0) [periplasm] -> 2-Acyl-sn-glycero-3-phosphoethanolamine (n-C18:0) [cytosol]

12. 2-Acyl-sn-glycero-3-phosphoethanolamine (n-C18:1) transporter via facilitated diffusion (periplasm)
   2-Acyl-sn-glycero-3-phosphoethanolamine (n-C18:1) [periplasm] -> 2-Acyl-sn-glycero-3-phosphoethanolamine (n-C18:1) [cytosol]

13. 2-Acyl-sn-glycero-3-phosphoglycerol (n-C16:1) transporter via facilitated diffusion (periplasm)
   2-Acyl-sn-glycero-3-phosphoglycerol (n-C16:1) [periplasm] -> 2-Acyl-sn-glycero-3-phosphoglycerol (n-C16:1) [cytosol]

14. 2DHGLCNkt tpp
   H+ [periplasm] + 2-Dehydro-D-gluconate [periplasm] -> H+ [cytosol] + 2-Dehydro-D-gluconate [cytosol]

15. N-acetylmuramate transport via PEP:Pyr PTS (periplasm)
   Phosphoenolpyruvate [cytosol] + N-Acetylmuramate [periplasm] -> N-acetylmuramate 6-phosphate [cytosol] + Pyruvate [cytosol]

16. L-alanine transport in via proton symport (periplasm)
   L-Alanine [periplasm] + H+ [periplasm] -> L-Alanine [cytosol] + H+ [cytosol]
   Genes: EL167_RS03265 or EL167_RS01790

17. L-asparagine reversible transport via proton symport (periplasm)
   L-Asparagine [periplasm] + H+ [periplasm] <-> L-Asparagine [cytosol] + H+ [cytosol]
   Genes: EL167_RS00480

18. L-asparate transport via proton symport (3 H) (periplasm)
   L-Aspartate [periplasm] + 3 H+ [periplasm] -> L-Aspartate [cytosol] + 3 H+ [cytosol]
   Genes: EL167_RS01340

19. L-aspartate transport in via proton symport (periplasm)
   L-Aspartate [periplasm] + H+ [periplasm] -> L-Aspartate [cytosol] + H+ [cytosol]
   Genes: EL167_RS05280

20. Beta-alanine transport in via proton symport (periplasm)
   Beta-Alanine [periplasm] + H+ [periplasm] -> Beta-Alanine [cytosol] + H+ [cytosol]
   Genes: EL167_RS03265 or EL167_RS01790

21. L-carnitine outward transport (H+ antiport)
   L-Carnitine [periplasm] + H+ [periplasm] <-> L-Carnitine [cytosol] + H+ [cytosol]

22. L-cysteine export via ABC system (cytoplasm to periplasm), EC 3.6.3.21
   ATP [cytosol] + L-Cysteine [cytosol] + H2O [cytosol] -> ADP [cytosol] + H+ [cytosol] + Phosphate [cytosol] + L-Cysteine [periplasm]
   Genes: cydC and EL167_RS10955

23. D-alanine transport in via proton symport (periplasm)
   D-Alanine [periplasm] + H+ [periplasm] -> D-Alanine [cytosol] + H+ [cytosol]
   Genes: EL167_RS03265 or EL167_RS01790

24. D-serine transport in via proton symport (periplasm)
   H+ [periplasm] + D-Serine [periplasm] -> H+ [cytosol] + D-Serine [cytosol]
   Genes: EL167_RS03265 or EL167_RS01790

25. Iron (III) transport via ABC system (GTP) (periplasm)
   GTP [cytosol] + H2O [cytosol] + Fe3+ [periplasm] -> Fe3+ [cytosol] + GDP [cytosol] + H+ [cytosol] + Phosphate [cytosol]
   Genes: ylqF

26. Ferrioxamine B fe transport via ABC system periplasm
   ATP [cytosol] + H2O [cytosol] + Ferrioxamine-B-fe [periplasm] -> ADP [cytosol] + H+ [cytosol] + Phosphate [cytosol] + Ferrioxamine-B-fe [cytosol]

27. Ferrioxamine B facilitated transport periplasm
   Ferrioxamine-B [periplasm] <-> Ferrioxamine-B [cytosol]

28. Fumarate transport via proton symport (3 H) (periplasm)
   Fumarate [periplasm] + 3 H+ [periplasm] -> Fumarate [cytosol] + 3 H+ [cytosol]
   Genes: EL167_RS01340

29. Succinate:fumarate antiporter (periplasm)
   Succinate [cytosol] + Fumarate [periplasm] <-> Fumarate [cytosol] + Succinate [periplasm]
   Genes: EL167_RS01340

30. Succintate transport via proton symport (3 H) (periplasm)
   3 H+ [periplasm] + Succinate [periplasm] -> 3 H+ [cytosol] + Succinate [cytosol]
   Genes: EL167_RS01340

31. Citrate transport via succinate antiport (periplasm)
   Succinate [cytosol] + Citrate [periplasm] -> Citrate [cytosol] + Succinate [periplasm]
   Genes: EL167_RS10915

32. L-glutamate transport via proton symport, reversible (periplasm)
   L-Glutamate [periplasm] + H+ [periplasm] <-> L-Glutamate [cytosol] + H+ [cytosol]
   Genes: EL167_RS05280

33. Glycine transport in via proton symport (periplasm)
   Glycine [periplasm] + H+ [periplasm] -> Glycine [cytosol] + H+ [cytosol]
   Genes: EL167_RS03265 or EL167_RS01790

34. H2O transport via diffusion (periplasm)
   H2O [periplasm] <-> H2O [cytosol]
   Genes: none (spontaneous)

35. KDO(2)-lipid IV A transport via ABC system (periplasm)
   ATP [cytosol] + H2O [cytosol] + KDO(2)-lipid IV(A) [cytosol] -> ADP [cytosol] + H+ [cytosol] + Phosphate [cytosol] + KDO(2)-lipid IV(A) [periplasm]
   Genes: EL167_RS11140 or EL167_RS05055

36. L-lysine transport out via proton antiport (cytoplasm to periplasm)
   L-Lysine [cytosol] + H+ [periplasm] -> H+ [cytosol] + L-Lysine [periplasm]
   Genes: EL167_RS00400

37. Malate transport via proton symport (3 H) (periplasm)
   3 H+ [periplasm] + L-Malate [periplasm] -> 3 H+ [cytosol] + L-Malate [cytosol]
   Genes: EL167_RS01340

38. Phosphatidate transport via ABC system (n-C12:0, periplasm)
   ATP [cytosol] + H2O [cytosol] + 1,2-didodecanoyl-sn-glycerol 3-phosphate [cytosol] -> ADP [cytosol] + H+ [cytosol] + Phosphate [cytosol] + 1,2-didodecanoyl-sn-glycerol 3-phosphate [periplasm]
   Genes: EL167_RS11140 or EL167_RS05055

39. Phosphatidate transport via ABC system (n-C14:0, periplasm)
   ATP [cytosol] + H2O [cytosol] + 1,2-ditetradecanoyl-sn-glycerol 3-phosphate [cytosol] -> ADP [cytosol] + H+ [cytosol] + Phosphate [cytosol] + 1,2-ditetradecanoyl-sn-glycerol 3-phosphate [periplasm]
   Genes: EL167_RS11140 or EL167_RS05055

40. Phosphatidate transport via ABC system (n-C16:0, periplasm)
   ATP [cytosol] + H2O [cytosol] + 1,2-dihexadecanoyl-sn-glycerol 3-phosphate [cytosol] -> ADP [cytosol] + H+ [cytosol] + Phosphate [cytosol] + 1,2-dihexadecanoyl-sn-glycerol 3-phosphate [periplasm]
   Genes: EL167_RS11140 or EL167_RS05055

41. Phosphatidate transport via ABC system (n-C18:0, periplasm)
   ATP [cytosol] + H2O [cytosol] + 1,2-dioctadecanoyl-sn-glycerol 3-phosphate [cytosol] -> ADP [cytosol] + H+ [cytosol] + Phosphate [cytosol] + 1,2-dioctadecanoyl-sn-glycerol 3-phosphate [periplasm]
   Genes: EL167_RS11140 or EL167_RS05055

42. Phosphatidate transport via ABC system (n-C18:1, periplasm)
   ATP [cytosol] + H2O [cytosol] + 1,2-dioctadec-11-enoyl-sn-glycerol 3-phosphate [cytosol] -> ADP [cytosol] + H+ [cytosol] + Phosphate [cytosol] + 1,2-dioctadec-11-enoyl-sn-glycerol 3-phosphate [periplasm]
   Genes: EL167_RS11140 or EL167_RS05055

43. Phosphatidylethanolamine transport via ABC system (n-C12:0, periplasm)
   ATP [cytosol] + H2O [cytosol] + Phosphatidylethanolamine (didodecanoyl, n-C12:0) [cytosol] -> ADP [cytosol] + H+ [cytosol] + Phosphate [cytosol] + Phosphatidylethanolamine (didodecanoyl, n-C12:0) [periplasm]
   Genes: EL167_RS11140 or EL167_RS02465 or EL167_RS05055

44. Phosphatidylethanolamine transport via ABC system (n-C14:0, periplasm)
   ATP [cytosol] + H2O [cytosol] + Phosphatidylethanolamine (ditetradecanoyl, n-C14:0) [cytosol] -> ADP [cytosol] + H+ [cytosol] + Phosphate [cytosol] + Phosphatidylethanolamine (ditetradecanoyl, n-C14:0) [periplasm]
   Genes: EL167_RS11140 or EL167_RS05055

45. Phosphatidylethanolamine transport via ABC system (n-C14:1, periplasm)
   ATP [cytosol] + H2O [cytosol] + Phosphatidylethanolamine (ditetradec-7-enoyl, n-C14:1) [cytosol] -> ADP [cytosol] + H+ [cytosol] + Phosphate [cytosol] + Phosphatidylethanolamine (ditetradec-7-enoyl, n-C14:1) [periplasm]
   Genes: EL167_RS11140 or EL167_RS05055

46. Phosphatidylethanolamine transport via ABC system (n-C16:0, periplasm)
   ATP [cytosol] + H2O [cytosol] + Phosphatidylethanolamine (dihexadecanoyl, n-C16:0) [cytosol] -> ADP [cytosol] + H+ [cytosol] + Phosphate [cytosol] + Phosphatidylethanolamine (dihexadecanoyl, n-C16:0) [periplasm]
   Genes: EL167_RS11140 or EL167_RS02465 or EL167_RS05055

47. Phosphatidylethanolamine transport via ABC system (n-C16:1, periplasm)
   ATP [cytosol] + H2O [cytosol] + Phosphatidylethanolamine (dihexadec-9enoyl, n-C16:1) [cytosol] -> ADP [cytosol] + H+ [cytosol] + Phosphate [cytosol] + Phosphatidylethanolamine (dihexadec-9enoyl, n-C16:1) [periplasm]
   Genes: EL167_RS11140 or EL167_RS02465 or EL167_RS05055

48. Phosphatidylethanolamine transport via ABC system (n-C18:0, periplasm)
   ATP [cytosol] + H2O [cytosol] + Phosphatidylethanolamine (dioctadecanoyl, n-C18:0) [cytosol] -> ADP [cytosol] + H+ [cytosol] + Phosphate [cytosol] + Phosphatidylethanolamine (dioctadecanoyl, n-C18:0) [periplasm]
   Genes: EL167_RS11140 or EL167_RS02465 or EL167_RS05055

49. Phosphatidylethanolamine transport via ABC system (n-C18:1, periplasm)
   ATP [cytosol] + H2O [cytosol] + Phosphatidylethanolamine (dioctadec-11-enoyl, n-C18:1) [cytosol] -> ADP [cytosol] + H+ [cytosol] + Phosphate [cytosol] + Phosphatidylethanolamine (dioctadec-11-enoyl, n-C18:1) [periplasm]
   Genes: EL167_RS11140 or EL167_RS02465 or EL167_RS05055

50. Phosphatidylglycerophosphate transport via ABC system (n-C16:1, periplasm)
   ATP [cytosol] + H2O [cytosol] + Phosphatidylglycerophosphate (dihexadec-9-enoyl, n-C16:1) [cytosol] -> ADP [cytosol] + H+ [cytosol] + Phosphate [cytosol] + Phosphatidylglycerophosphate (dihexadec-9-enoyl, n-C16:1) [periplasm]
   Genes: EL167_RS11140 or EL167_RS02465 or EL167_RS05055

51. Phosphate transport in via three Na+ symporter (periplasm)
   3 Sodium [periplasm] + Phosphate [periplasm] -> 3 Sodium [cytosol] + Phosphate [cytosol]

52. Putrescine transport via ABC system (periplasm), EC 3.6.3.31
   ATP [cytosol] + H2O [cytosol] + Putrescine [periplasm] -> ADP [cytosol] + H+ [cytosol] + Phosphate [cytosol] + Putrescine [cytosol]
   Genes: EL167_RS01140

53. D Tartrate facilitated transport periplasm
   D-tartrate [periplasm] <-> D-tartrate [cytosol]

54. D-tartrate transport via proton symport (3 H) (periplasm)
   3 H+ [periplasm] + D-tartrate [periplasm] -> 3 H+ [cytosol] + D-tartrate [cytosol]
   Genes: EL167_RS01340

55. L-arabinose transport via ABC system (periplasm), EC 3.6.3.17
   ATP [cytosol] + H2O [cytosol] + L-Arabinose [periplasm] -> ADP [cytosol] + L-Arabinose [cytosol] + H+ [cytosol] + Phosphate [cytosol]

56. L-arabinose transport via proton antiport (periplasm)
   L-Arabinose [cytosol] + H+ [periplasm] -> H+ [cytosol] + L-Arabinose [periplasm]
   Genes: EL167_RS11745 or EL167_RS11055

57. D-arabinose transport via ABC system (periplasm)
   ATP [cytosol] + H2O [cytosol] + D Arabinose [periplasm] -> ADP [cytosol] + H+ [cytosol] + Phosphate [cytosol] + D Arabinose [cytosol]

58. D-arabinose transport via proton antiport (periplasm)
   H+ [periplasm] + D Arabinose [cytosol] -> H+ [cytosol] + D Arabinose [periplasm]
   Genes: EL167_RS11745 or EL167_RS02420 or EL167_RS11055

59. Glutathione export via ABC system (cytoplasm to periplasm)
   ATP [cytosol] + Reduced glutathione [cytosol] + H2O [cytosol] -> ADP [cytosol] + H+ [cytosol] + Phosphate [cytosol] + Reduced glutathione [periplasm]
   Genes: EL167_RS02470 or (cydC and EL167_RS10955)

60. Reduced glutathione via ABC system (periplasm)
   ATP [cytosol] + H2O [cytosol] + Reduced glutathione [periplasm] -> ADP [cytosol] + Reduced glutathione [cytosol] + H+ [cytosol] + Phosphate [cytosol]

61. Lactose transport via proton aniport (periplasm)
   Lactose [cytosol] + H+ [periplasm] -> H+ [cytosol] + Lactose [periplasm]
   Genes: EL167_RS11745 or EL167_RS11005 or EL167_RS11055

62. Lactose transport via proton symport (periplasm)
   H+ [periplasm] + Lactose [periplasm] <-> H+ [cytosol] + Lactose [cytosol]

63. Melibiose transport in via symport (periplasm)
   H+ [periplasm] + Melibiose [periplasm] -> H+ [cytosol] + Melibiose [cytosol]
   Genes: melB

64. Melibiose transport in via antiport (periplasm)
   Melibiose [cytosol] + H+ [periplasm] -> H+ [cytosol] + Melibiose [periplasm]
   Genes: EL167_RS11745 or EL167_RS11055

65. L-threonine transport via ABC system (periplasm)
   ATP [cytosol] + H2O [cytosol] + L-Threonine [periplasm] -> ADP [cytosol] + H+ [cytosol] + Phosphate [cytosol] + L-Threonine [cytosol]

66. L-threonine efflux transport via proton antiport (periplasm)
   L-Threonine [cytosol] + H+ [periplasm] -> H+ [cytosol] + L-Threonine [periplasm]
   Genes: EL167_RS00400 or EL167_RS00610

Genes: EL167_RS03265, EL167_RS01790, EL167_RS11745, EL167_RS11055, EL167_RS00480, EL167_RS01340, EL167_RS05280, EL167_RS10915, cydC, EL167_RS10955, EL167_RS02420, ylqF, EL167_RS02470, EL167_RS11140, EL167_RS05055, EL167_RS11005, EL167_RS00400, melB, EL167_RS02465, EL167_RS01140, EL167_RS00610

Subsystem: Transport, Inner Membrane